Pyridoxal 5'-phosphate salvage in Fusarium fujikuroi IMI 58289

Class: Cofactor metabolism. Proteins placed by automatic annotation (unreviewed entries).

Other members. Genes: FFUJ_04516 (S0DSB1), FFUJ_06584 (S0EA38)
